# Ascorbate and aldarate metabolism - Methylomonas koyamae
KEGG pathway mko00053
Organism: Methylomonas koyamae (Prokaryotes > Bacteria > other Gammaproteobacteria > Methylomonas)
The steps and any description are KEGG's general ones. This genome's genes are matched to them by orthology.
Class: Metabolism > Carbohydrate metabolism

## UDP-GlcA/GalA biosynthesis, UDP-Glc => UDP-GlcA => UDP-GalA (module M00999, complete in this genome)
(1) UDP-glucose => UDP-glucuronate. UDP-glucose + H2O + 2 NAD+ <=> UDP-glucuronate + 2 NADH + 2 H+ (R00286, EC 1.1.1.22). Catalysed by UDPglucose 6-dehydrogenase: MKLM6_4046.
(2) UDP-glucuronate <=> UDP-D-galacturonate (R01385, EC 5.1.3.6). Catalysed by UDP-glucuronate 4-epimerase: MKLM6_2663.

## Further reactions
- L-Gulonate <=> L-Gulono-1,4-lactone. L-Gulono-1,4-lactone + H2O <=> L-Gulonate (R02933, EC 3.1.1.17). Catalysed by gluconolactonase: MKLM6_1608, MKLM6_1614.

## Modules complete in this genome
- UDP-GlcA/GalA biosynthesis, UDP-Glc => UDP-GlcA => UDP-GalA (M00999)
